# Porphyrin metabolism - Staphylococcus cohnii
KEGG pathway scoh00860
Organism: Staphylococcus cohnii (Prokaryotes > Bacteria > Bacilli > Staphylococcus)
The steps and any description are KEGG's general ones. This genome's genes are matched to them by orthology.
Only part of this genome's gene assignments is listed here.
Class: Metabolism > Metabolism of cofactors and vitamins

Porphyrins are a group of chemical compounds with the backbone ring structure consisting of four linked pyrrole units. Metal complexes of porphyrins, as well as those of corrinoids with the one-carbon shorter ring structure, play important biological roles. They include iron-containing heme, magnesium-containing chlorophyll, nickel-containing coenzyme F430 and cobalt-containing cobamide (such as vitamin B12 coenzyme) as shown in this map.

## Reactions
- Heme => 5-Oxo-delta-bilirubin + Fe2+. Heme + 5 Reduced acceptor + 4 Oxygen <=> 5-Oxo-delta-bilirubin + Fe2+ + Formaldehyde + 5 Acceptor + 4 H2O (R10468, EC 1.14.99.48). Catalysed by heme oxygenase (staphylobilin-producing): BZ166_07990.
